S-adenosyl-L-methionine biosynthesis in Natronorubrum thiooxidans

Class: Amino-acid biosynthesis. Proteins placed by automatic annotation (unreviewed entries).

Sub-pathway: S-adenosyl-L-methionine from L-methionine
Step 1 of 1: methionine adenosyltransferase (EC 2.5.1.6). Genes: mat (SAMN05421752_104219, A0A1N7ELC5)
  L-methionine + ATP + H2O = S-adenosyl-L-methionine + phosphate + diphosphate [RHEA:21080]
